# Cell cycle organisation > mitosis and meiosis > sister chromatid separation > cohesin loading

Organism: Arabidopsis thaliana
Source: MapMan bin assignment (PLAZA 5.0)

Cell cycle organisation > mitosis and meiosis > sister chromatid separation > cohesin loading > SCC2-SCC4 adherin complex (2):
- AT5G51340 (Tetratricopeptide repeat (TPR)-like superfamily protein)
- EMB2773 (PHD finger family protein)

Cell cycle organisation > mitosis and meiosis > sister chromatid separation > cohesin loading > adherin-recruiting kinase (CDC7) (1):
AT4G16970

Identifier: 13.3.4.2
Parent bin: Cell cycle organisation > mitosis and meiosis > sister chromatid separation
Child terms with annotated genes: Cell cycle organisation > mitosis and meiosis > sister chromatid separation > cohesin loading > SCC2-SCC4 adherin complex (2); Cell cycle organisation > mitosis and meiosis > sister chromatid separation > cohesin loading > adherin-recruiting kinase (CDC7) (1)
